Organism: Manihot esculenta
Source: MapMan bin assignment (MapMan store resource 540)

Genes assigned to this bin (3):
- LOC110600132 (phytoene synthase 2, chloroplastic)
- LOC110609953 (phytoene synthase 2, chloroplastic)
- LOC110612390 (phytoene synthase 2, chloroplastic)

MapMan bin: Secondary metabolism > terpenoids > carotenoid biosynthesis > carotenes > phytoene synthase (PSY)
Identifier: 9.1.6.1.1
Parent bin: Secondary metabolism > terpenoids > carotenoid biosynthesis > carotenes
